A KEGG organism pathway
Organism: Haemophilus parainfluenzae (Prokaryotes > Bacteria > other Gammaproteobacteria > Haemophilus)
The steps and any description are KEGG's general ones. This genome's genes are matched to them by orthology.

[Reactions]
L-Methionine => S-Adenosyl-L-methionine. Orthophosphate + Diphosphate + S-Adenosyl-L-methionine <=> ATP + L-Methionine + H2O (R00177, EC 2.5.1.6). Catalysed by S-adenosylmethionine synthetase: PARA_12890.
3-Dehydroshikimate => 3,5-Dehydroshikimate. 3-Dehydroshikimate + NADP+ <=> 3,5-Dehydroshikimate + NADPH + H+ (R12885, EC 1.1.1.25). Catalysed by shikimate dehydrogenase: PARA_04880, PARA_06220.

The pathway described above: Biosynthesis of various plant secondary metabolites - Haemophilus parainfluenzae
KEGG pathway hpr00999
Class: Metabolism > Biosynthesis of other secondary metabolites
